Organism: Candidatus Ishikawaella capsulata Mpkobe, genome GCF_000828515.1 (Gammaproteobacteria); 5 of 9 orthologous groups of one pathway present.

- SecE, Preprotein translocase subunit SecE (COG0690): ICMP_RS02615 (WP_041069690.1, 125 aa)
- SecG, Protein translocase subunit SecG (COG1314): ICMP_RS01450 (WP_041069161.1, 96 aa)
- SecY, Preprotein translocase subunit SecY (COG0201): ICMP_RS01355 (WP_041069135.1, 433 aa)
- Srp, Signal recognition particle GTPase Srp/Ffh (COG0541): ICMP_RS02705 (WP_041069720.1, 450 aa)
- YidC, Membrane protein insertase Oxa1/YidC/SpoIIIJ (COG0706): ICMP_RS00055 (WP_041068562.1, 540 aa)
Not found in this genome: SecA (COG0653), SecB (COG1952), FtsY (COG0552), Oxa1 (COG1422)

Pathway or system: Sec pathway.
